L-alanine degradation via dehydrogenase pathway in Anaerobacillus isosaccharinicus

Class: Amino-acid degradation. Proteins placed by automatic annotation (unreviewed entries).

Sub-pathway: NH(3) and pyruvate from L-alanine
Step 1 of 1: alanine dehydrogenase (EC 1.4.1.1). Genes: ald (AWH56_015020, A0A1S2MG23)
  L-alanine + NAD(+) + H2O = pyruvate + NH4(+) + NADH + H(+) [RHEA:18405]
